AGORA2 Bifidobacterium pullorum LMG 21816: Histidine metabolism
Organism: Bifidobacterium pullorum LMG 21816
10 reactions and 11 genes.

1. ATP phosphoribosyltransferase (ATPPRT), EC 2.4.2.17
   ATP + 5-Phospho-alpha-D-ribose 1-diphosphate → Diphosphate + 1-(5-Phosphoribosyl)-ATP  (cytosol)
   Genes: BPULL_RS03655
   MetaNetX MNXR68424

2. phosphoribosyl-ATP pyrophosphatase (PRATPP), EC 3.6.1.31
   H2O + 1-(5-Phosphoribosyl)-ATP → H+ + Diphosphate + 1-(5-Phosphoribosyl)-AMP  (cytosol)
   Genes: BPULL_RS03650 and BPULL_RS03625
   MetaNetX MNXR4426

3. phosphoribosyl-AMP cyclohydrolase (PRAMPC), EC 3.5.4.19
   H2O + 1-(5-Phosphoribosyl)-AMP → 1-(5-Phosphoribosyl)-5-[(5-phosphoribosylamino)methylideneamino]imidazole-4-carboxamide  (cytosol)
   Genes: BPULL_RS03650 and BPULL_RS03625
   MetaNetX MNXR4424

4. 1-(5-phosphoribosyl)-5-[(5-phosphoribosylamino)methylideneamino)imidazole-4-carboxamide isomerase (PRMICI), EC 5.3.1.16
   1-(5-Phosphoribosyl)-5-[(5-phosphoribosylamino)methylideneamino]imidazole-4-carboxamide ⇌ 5-[(5-phospho-1-deoxyribulos-1-ylamino)methylideneamino]-1-(5-phosphoribosyl)imidazole-4-carboxamide  (cytosol)
   Genes: BPULL_RS00140
   MetaNetX MNXR4439

5. Imidazole-glycerol-3-phosphate synthase (IG3PS), EC 2.4.2.-
   L-glutamine + 5-[(5-phospho-1-deoxyribulos-1-ylamino)methylideneamino]-1-(5-phosphoribosyl)imidazole-4-carboxamide → 5-Amino-1-(5-Phospho-D-ribosyl)imidazole-4-carboxamide + D-erythro-1-(Imidazol-4-yl)glycerol 3-phosphate + L-glutamate + H+  (cytosol)
   Genes: BPULL_RS00135 and BPULL_RS03620
   MetaNetX MNXR31741

6. imidazoleglycerol-phosphate dehydratase (IGPDH), EC 4.2.1.19
   D-erythro-1-(Imidazol-4-yl)glycerol 3-phosphate → H2O + 3-(Imidazol-4-yl)-2-oxopropyl phosphate  (cytosol)
   Genes: BPULL_RS00125
   MetaNetX MNXR3090

7. Histidinol-phosphate aminotransferase (EC 2.6.1.9) (HSTPTr)
   2-Oxoglutarate + L-Histidinol phosphate ⇌ L-glutamate + 3-(Imidazol-4-yl)-2-oxopropyl phosphate  (cytosol)
   Genes: BPULL_RS06780 and BPULL_RS00120
   MetaNetX MNXR31722

8. L-histidinol:NAD+ oxidoreductase (HISTDOX)
   L-Histidinol + NAD+ ⇌ H+ + L-Histidinal + NADH  (cytosol)
   Genes: BPULL_RS00115
   MetaNetX MNXR58251

9. L-histidinal:NAD+ oxidoreductase (HISTLOX)
   H2O + L-Histidinal + NAD+ → 2 H+ + L-histidine + NADH  (cytosol)
   Genes: BPULL_RS00115
   MetaNetX MNXR59227

10. Imidazole Acetaldeyde Dehydrogenase (IMACTD), EC 1.2.1.3
   H2O + imidazole-4-acetaldehyde + NAD+ → 2 H+ + imidazol-4-ylacetate + NADH  (cytosol)
   Genes: BPULL_RS04405
   Rhea 31062; KEGG R04065; MetaNetX MNXR95745